Chlorocyclohexane and chlorobenzene degradation - Klebsiella pneumoniae subsp. pneumoniae KPNIH30
KEGG pathway kpw00361
Organism: Klebsiella pneumoniae subsp. pneumoniae KPNIH30 (Prokaryotes > Bacteria > Enterobacteria > Klebsiella)
Projected from a reference pathway through KEGG orthologs, so not all of it need apply to this organism.
Class: Metabolism > Xenobiotics biodegradation and metabolism

Reactions
- 2,5-Dichloro-carboxymethylenebut-2-en-4-olide => 2,5-Dichloro-4-oxohex-2-enedioate. 2,5-Dichloro-carboxymethylenebut-2-en-4-olide + H2O <=> 2,5-Dichloro-4-oxohex-2-enedioate (R06835, EC 3.1.1.45). Catalysed by carboxymethylenebutenolidase: KPNIH30_00935.
- cis-2-Chloro-4-carboxymethylenebut-2-en-1,4-olide => 2-Chloromaleylacetate. cis-2-Chloro-4-carboxymethylenebut-2-en-1,4-olide + H2O <=> 2-Chloromaleylacetate (R05511, EC 3.1.1.45). Catalysed by carboxymethylenebutenolidase: KPNIH30_00935.
- trans-4-Carboxymethylenebut-2-en-4-olide => 2-Maleylacetate. trans-4-Carboxymethylenebut-2-en-4-olide + H2O <=> 2-Maleylacetate (R06838, EC 3.1.1.45). Catalysed by carboxymethylenebutenolidase: KPNIH30_00935.
- 4-Chlorocatechol => 3-Chloro-cis,cis-muconate. 4-Chlorocatechol + Oxygen <=> 3-Chloro-cis,cis-muconate (R04258, EC 1.13.11.1). Catalysed by catechol 1,2-dioxygenase: KPNIH30_14525.
- cis-4-Carboxymethylenebut-2-en-4-olide => 2-Maleylacetate. cis-4-Carboxymethylenebut-2-en-4-olide + H2O <=> 2-Maleylacetate (R03893, EC 3.1.1.45). Catalysed by carboxymethylenebutenolidase: KPNIH30_00935.
- 3-Chloro-cis,cis-muconate => Protoanemonin. 3-Chloro-cis,cis-muconate <=> Protoanemonin + Hydrochloric acid + CO2 (R05390, EC 5.5.1.1). Catalysed by muconate cycloisomerase: KPNIH30_14535.
- Protoanemonin => cis-Acetylacrylate. Protoanemonin + H2O <=> cis-Acetylacrylate (R05510, EC 3.1.1.45). Catalysed by carboxymethylenebutenolidase: KPNIH30_00935.
- Tetrachlorocatechol => Tetrachloro-cis,cis-muconate. Tetrachlorocatechol + Oxygen <=> Tetrachloro-cis,cis-muconate (R09134, EC 1.13.11.1). Catalysed by catechol 1,2-dioxygenase: KPNIH30_14525.
- 2,3,5-Trichlorodienelactone => 2,3,5-Trichloromaleylacetate. 2,3,5-Trichlorodienelactone + H2O <=> 2,3,5-Trichloromaleylacetate (R09136, EC 3.1.1.45). Catalysed by carboxymethylenebutenolidase: KPNIH30_00935.

Compounds on the reference map, across all species
CO2; Succinate; Catechol; Phenol; Glycolate; Hydroquinone; 2-Hydroxymuconate semialdehyde; Benzene; 4-Chlorophenol; 2-Maleylacetate; 4-Chlorocatechol; Pentachlorophenol; 2,4-Dichlorophenol; Benzene-1,2,4-triol; 3,5-Dichlorocatechol; Tetrachlorohydroquinone; 2-Chloro-cis,cis-muconate; 3-Chloro-cis,cis-muconate; 2,4-Dichlorophenoxyacetate; 2,4-Dichloro-cis,cis-muconate; cis-1,2-Dihydrobenzene-1,2-diol; cis-4-Carboxymethylenebut-2-en-4-olide; 2-Chloro-2,5-dihydro-5-oxofuran-2-acetate; cis-2-Chloro-4-carboxymethylenebut-2-en-1,4-olide; trans-2-Chloro-4-carboxymethylenebut-2-en-1,4-olide; 3-Chlorocatechol; 6-Chlorobenzene-1,2,4-triol; 2-Chloromaleylacetate; 1,2,4-Trichlorobenzene; gamma-Pentachlorocyclohexene; 1,3,4,6-Tetrachloro-1,4-cyclohexadiene; 2,4,5-Trichloro-2,5-cyclohexadiene-1-ol; 2,5-Dichloro-2,5-cyclohexadiene-1,4-diol; 2,5-Dichlorohydroquinone; Chlorohydroquinone; 2,5-Dichlorophenol; cis,cis-4-Hydroxymuconic semialdehyde; Chloroacetic acid; beta-1,2,3,4,5,6-Hexachlorocyclohexane; delta-3,4,5,6-Tetrachlorocyclohexene; Chlorobenzene; Lindane; 4-Chlorophenoxyacetate; 5-Chloro-2-hydroxymuconic semialdehyde; Protoanemonin; cis-Acetylacrylate; 1,4-Dichlorobenzene; 3,6-Dichloro-cis-1,2-dihydroxycyclohexa-3,5-diene; 3,6-Dichlorocatechol; 2,5-Dichloro-cis,cis-muconate; 2,6-Dichlorophenol; 2,6-Dichlorohydroquinone; 2,4,6-Trichlorophenol; 2,3,6-Trichlorohydroquinone; 2,4,5-Trichlorophenoxyacetic acid; 2,4,5-Trichlorophenol; 5-Chloro-1,2,4-trihydroxybenzene; 2-Hydroxy-1,4-benzoquinone; 5,6-Dichloro-1,3-cyclohexadiene; 3,4,6-Trichlorocatechol; 3,4,6-Trichloro-cis-1,2-dihydroxycyclohexa-3,5-diene; 2,3,5-Trichloro-cis,cis-muconate; 2,5-Dichloro-carboxymethylenebut-2-en-4-olide; 2,5-Dichloro-4-oxohex-2-enedioate; 2-Chloro-3-oxoadipate; 3-Chloro-cis-1,2-dihydroxycyclohexa-3,5-diene; trans-4-Carboxymethylenebut-2-en-4-olide; 2,4-Dichloroaniline; 4-Chloroaniline; beta-2,3,4,5,6-Pentachlorocyclohexanol; beta-2,3,5,6-Tetrachloro-1,4-cyclohexanediol; 3-Chloro-2-hydroxymuconic semialdehyde; 1,2,3,4-Tetrachlorobenzene; cis-Chlorobenzene dihydrodiol; Tetrachlorocatechol; Tetrachloro-cis,cis-muconate; 2,3,5-Trichlorodienelactone; 2,3,5-Trichloromaleylacetate; 2,4-Dichloro-3-oxoadipate; Chloranil; 2,6-Dichloro-p-benzoquinone; 2,5-Dichloro-p-benzoquinone; 5-Chloro-2-hydroxy-p-benzoquinone

Related pathways
- Citrate cycle (TCA cycle); Benzoate degradation; Glyoxylate and dicarboxylate metabolism
